Organism: Triticum turgidum
Source: MapMan bin assignment (PLAZA 5.0)

Genes assigned to this bin (3):
- TRITD1Av1G204690
- TRITD4Av1G199110
- TRITD4Bv1G007960

MapMan bin: Lipid metabolism > sphingolipid biosynthesis > glycosylinositol phosphorylceramide (GIPC) biosynthesis > GIPC N-acetylglucosamine transferase (GINT1)
Identifier: 5.4.14.4
Parent bin: Lipid metabolism > sphingolipid biosynthesis > glycosylinositol phosphorylceramide (GIPC) biosynthesis
